A KEGG organism pathway
Organism: Phaenicophaeus curvirostris (chestnut-breasted malkoha) (Eukaryotes > Animals > Birds > other Neoaves)
Genes are placed on KEGG's reference pathway by orthology. The organism may not use every step.
Only part of this genome's gene assignments is listed here.

## Interactions and regulation (reference wiring, genes placed by orthology)
  Key: -> activation, -| inhibition, => induced expression, =| repressed expression, --- binding, -+- dissociation, ..> indirect effect, -/- lost interaction, ... state change.
  ATR phosphorylates FANCI
  WDR48 -| FANCL
  TELO2 -> ATR
  The complex of FANCL + FANCC + HES1/HES4 ubiquitinates FANCI and FANCD2
  FANCD2 -> BRCA2
  BRCA2 -> RAD51
  the complex of RMI1 + TOP3A/TOP3B --- RPA1/RPA3

## Genes
  REV3L (138717838): DNA polymerase zeta [K02350; EC 2.7.7.7]
  TOP3A (138727383): DNA topoisomerase III [K03165; EC 5.6.2.1]
  TOP3B (138727864): DNA topoisomerase III [K03165; EC 5.6.2.1]
  POLK (138733112): DNA polymerase kappa [K03511; EC 2.7.7.7]
  RAD51 (138720871): DNA repair protein RAD51 [K04482]
  HES1 (138724626): hairy and enhancer of split 1 [K06054]
  HES4 (138729984): hairy and enhancer of split 1 [K06054]
  ATR (138724450): serine/threonine-protein kinase ATR [K06640; EC 2.7.11.1]
  RPA1 (138729830): replication factor A1 [K07466]
  MLH1 (138722093): DNA mismatch repair protein MLH1 [K08734]
  BRCA2 (138734833): breast cancer 2 susceptibility protein [K08775]
  FANCL (138717027): E3 ubiquitin-protein ligase FANCL [K10606; EC 2.3.2.27]
  RPA3 (138722004): replication factor A3 [K10740]
  FANCC (138733628): fanconi anemia group C protein [K10890]
  FANCD2 (138725414): Fanconi anemia group D2 protein [K10891]
  FANCI (138725906): fanconi anemia group I protein [K10895]
  RMI1 (138733389): RecQ-mediated genome instability protein 1 [K10990]
  TELO2 (138727757): telomere length regulation protein [K11137]
  WDR48 (138721809): WD repeat-containing protein 48 [K15361]
  POLN (138720319): DNA polymerase nu [K16618; EC 2.7.7.7]

Name of this pathway: Fanconi anemia pathway - Phaenicophaeus curvirostris (chestnut-breasted malkoha)
KEGG pathway pcur03460
Class: Genetic Information Processing > Replication and repair
